# Coenzyme metabolism > phylloquinone biosynthesis > 2-succinylbenzoate:CoA ligase (MenE)

Organism: Cucumis sativus L.
Source: MapMan bin assignment (PLAZA 5.0)

Genes assigned to this bin (1):
- CsaV3_6G052370

Identifier: 7.14.4
Parent bin: Coenzyme metabolism > phylloquinone biosynthesis
